# Xylene degradation - Streptococcus acidominimus
KEGG pathway saco00622
Organism: Streptococcus acidominimus (Prokaryotes > Bacteria > Bacilli > Streptococcus)
Projected from a reference pathway through KEGG orthologs, so not all of it need apply to this organism.
Class: Metabolism > Xenobiotics biodegradation and metabolism

Reactions:
- 2-Hydroxy-5-methyl-cis,cis-muconate <=> 2-Oxo-5-methyl-cis-muconate (R05389, EC 5.3.2.6). Catalysed by 4-oxalocrotonate tautomerase: xylH (SAME_01192).
